FAD biosynthesis in Isosphaera pallida ATCC 43644

Class: Cofactor biosynthesis. Proteins placed by automatic annotation (unreviewed entries).

Sub-pathway: FAD from FMN
Step 1 of 1: FAD synthase (EC 2.7.7.2); riboflavin kinase (EC 2.7.1.26). Genes: Isop_1070 (E8R471)
  FMN + ATP + H(+) = FAD + diphosphate [RHEA:17237]
  riboflavin + ATP = FMN + ADP + H(+) [RHEA:14357]
